Organism: Micromonas commoda
Source: MapMan bin assignment (PLAZA 5.0)

Genes assigned to this bin (1):
- MCO13G210

MapMan bin: Protein homeostasis > ubiquitin-proteasome system > 26S proteasome > 20S core particle > beta-type components > component beta type-2
Identifier: 19.2.5.1.2.2
Parent bin: Protein homeostasis > ubiquitin-proteasome system > 26S proteasome > 20S core particle > beta-type components
